Protein lipoylation via exogenous pathway in Dichomitus squalens

Class: Protein modification. Proteins placed by automatic annotation (unreviewed entries).

Other members. Genes: BD310DRAFT_842089 (A0A4Q9Q763)
